# LOC104090046 targets

Organism: Nicotiana tomentosiformis
Source: PlantRegMap

Genes with the motif in their promoter (354):
LOC104105807, LOC104089026, TRNAE-UUC, LOC104113570, LOC104109910, LOC104096933, LOC104104021, LOC104106357, LOC104113920, LOC104091092, LOC104095435, LOC104121457, LOC104084651, LOC104109745, LOC104105892, LOC104104256, LOC104109927, LOC104088011, LOC104094078, LOC104111148, LOC104113150, LOC104091248, LOC104109296, LOC104098102, LOC104104668,
LOC104089015, LOC104116649, LOC104110694, LOC104118420, LOC104096246, LOC104103617, LOC104085614, LOC104105459, LOC104108910, LOC104119234, LOC104094013, LOC104084757, LOC104095157, LOC104088897, LOC104089788, LOC104093242, LOC104089913, LOC104092623, LOC104090343, LOC104101776, LOC104120602, LOC104113075, LOC104090425, LOC104097798, LOC104103277,
LOC104088896, LOC104095188, LOC104109641, LOC104088738, LOC104121452, LOC104102389, LOC104098657, LOC104118475, LOC104118761, LOC104104430, LOC104112634, LOC104098015, LOC104110674, LOC104094790, LOC104121466, LOC104113999, LOC104098009, LOC104108680, LOC104100000, LOC104105492, LOC104093206, LOC104101965, LOC104116085, LOC104112853, LOC104096799,
LOC104087653, LOC104115822, LOC104100983, LOC104113749, LOC104098355, LOC104120758, LOC104115118, LOC104104096, LOC104118523, LOC104101827, LOC104113078, LOC104086948, LOC104106568, LOC104098739, LOC104113231, LOC104109715, LOC104111395, LOC104106802, LOC104113553, LOC104090719, LOC104121638, LOC104096104, LOC104107319, LOC104093718, LOC104111178,
LOC104111265, LOC104097202, LOC104089234, LOC104100698, LOC104094791, TRNAS-GGA, LOC104121476, LOC104100380, LOC104087183, LOC104085692, LOC104112684, LOC104097065, LOC104121663, LOC104087626, LOC104105773, LOC104086772, LOC104109325, LOC104085667, LOC104114598, LOC104110415, LOC104086101, LOC104112280, LOC104085834, LOC104114385, LOC104101144,
LOC104100978, LOC104089553, LOC104110990, LOC104111990, LOC104100065, LOC104113373, LOC104111366, LOC104085543, LOC104117279, LOC104113552, LOC104090194, LOC104085655, LOC104095547, LOC104094473, LOC104109926, LOC104106897, LOC104116126, LOC104104844, LOC104102612, LOC104119094, LOC104109507, LOC104087385, LOC104112632, LOC104086426, LOC104117529,
LOC104115115, LOC104084882, LOC104099111, LOC104096983, LOC104109620, LOC104096024, TRNAN-GUU, LOC104111310, TRNAV-AAC, LOC104113248, LOC104098356, LOC104088185, LOC104092063, LOC104089508, LOC104088207, LOC104101677, LOC104086166, LOC104105732, LOC104099348, LOC104093455, LOC104118942, LOC104088539, LOC104109533, LOC104116304, LOC104100993,
LOC104091367, LOC104102189, LOC104119859, LOC104102378, LOC104093799, LOC104109379, LOC104109198, LOC104106017, LOC104104676, LOC104117930, LOC104119179, LOC104086644, LOC104101192, LOC104101184, LOC104097832, LOC104112408, LOC104115881, LOC104112023, LOC104118253, LOC104092044, LOC104101589, LOC104117507, LOC104111521, LOC104096770, LOC104104474,
LOC104092253, LOC104107954, LOC104113952, LOC104090375, LOC104112026, LOC104111200, LOC104120732, LOC104087464, LOC104104023, LOC104102979, LOC104098008, LOC104088829, LOC104109064, LOC104120844, LOC104118624, LOC104106259, LOC104116308, LOC104097928, LOC104096808, TRNAS-GCU, LOC104098460, LOC104117248, LOC104100059, LOC104096033, LOC104103105,
LOC104092927, LOC104108679, LOC104095502, LOC104114100, LOC104113326, LOC104102594, LOC104107925, LOC104120159, LOC104088512, LOC104090905, LOC104091639, LOC104098927, LOC104108585, LOC104096330, LOC104085908, LOC104085506, LOC104092151, LOC104089223, LOC104097647, LOC104110741, LOC104105782, LOC104108016, LOC104095570, LOC104088684, LOC104085596,
LOC104113689, LOC104087470, LOC104089568, LOC104113043, LOC104100744, LOC104101171, LOC104094942, LOC104110887, LOC104095478, LOC104109521, LOC104107635, LOC104086518, LOC104096422, LOC104100293, LOC104113704, LOC104109716, LOC104116751, LOC104093568, LOC104099845, LOC104118885, LOC104105627, LOC104097101, LOC104093521, LOC104087735, LOC104115181,
LOC104121516, LOC104110140, LOC104086251, LOC104118430, LOC104118324, LOC104094592, LOC104107439, LOC104114355, LOC104096613, LOC104085591, LOC104101337, LOC104115182, LOC104112849, LOC104086792, LOC104095126, LOC104105974, LOC104101327, LOC104116182, LOC104092461, LOC104085906, LOC104097794, LOC104113394, LOC104090924, LOC104102429, LOC104093042,
LOC104106823, LOC104116255, LOC104088445, LOC104098395, LOC104105618, LOC104117818, LOC104100054, LOC104087869, LOC104110253, LOC104087405, LOC104089965, TRNAP-UGG, LOC104120730, LOC104118622, LOC104087455, LOC104090325, LOC104114280, ndhK, LOC104103694, LOC104112215, LOC104102487, LOC104103245, LOC104116801, LOC104115971, LOC104114543,
LOC104121673, LOC104103900, LOC104100471, LOC104111342, LOC104084603, LOC104107594, LOC104108747, LOC104101352, LOC104096522, LOC104085600, LOC104116749, LOC104117781, LOC104106911, LOC104107565, LOC104106393, LOC104096843, LOC104102613, LOC104088161, LOC104089008, LOC104114846, LOC104114725, LOC104116810, LOC104118528, LOC104104100, LOC104090790,
LOC104088406, LOC104090956, LOC104112600, LOC104095396
